FAD biosynthesis in Oribacterium sinus F0268

Class: Cofactor biosynthesis. Proteins placed by automatic annotation (unreviewed entries).

Sub-pathway: FAD from FMN
Step 1 of 1: FAD synthase (EC 2.7.7.2); riboflavin kinase (EC 2.7.1.26). Genes: truB (HMPREF6123_0332, C2KV13)
  FMN + ATP + H(+) = FAD + diphosphate [RHEA:17237]
  riboflavin + ATP = FMN + ADP + H(+) [RHEA:14357]
